Tricarboxylic acid cycle in Krasilnikovia cinnamomea

Class: Carbohydrate metabolism. Proteins placed by automatic annotation (unreviewed entries).

Sub-pathway: (S)-malate from fumarate
Step 1 of 1: fumarate hydratase (EC 4.2.1.2). Genes: fumC (EV385_2335, A0A4Q7ZI75)
  (S)-malate = fumarate + H2O [RHEA:12460]

Sub-pathway: isocitrate from oxaloacetate
Step 1 of 2: citrate synthase (unknown stereospecificity) (EC 2.3.3.16); citrate (Si)-synthase (EC 2.3.3.1). Genes: EV385_0321 (A0A4Q7ZEA0)
  oxaloacetate + acetyl-CoA + H2O = citrate + CoA + H(+) [RHEA:16845]
Step 2 of 2: aconitate hydratase (EC 4.2.1.3). Genes: EV385_4987 (A0A4Q7ZPU0)
  citrate = D-threo-isocitrate [RHEA:10336]

Sub-pathway: succinyl-CoA from 2-oxoglutarate (dehydrogenase route)
Step 1 of 1: dihydrolipoyllysine-residue succinyltransferase (EC 2.3.1.61); oxoglutarate dehydrogenase (succinyl-transferring) (EC 1.2.4.2). Genes: EV385_1788 (A0A4Q7ZGX3)
  N(6)-[(R)-dihydrolipoyl]-L-lysyl-[protein] + succinyl-CoA = N(6)-[(R)-S(8)-succinyldihydrolipoyl]-L-lysyl-[protein] + CoA [RHEA:15213]
  N(6)-[(R)-lipoyl]-L-lysyl-[protein] + 2-oxoglutarate + H(+) = N(6)-[(R)-S(8)-succinyldihydrolipoyl]-L-lysyl-[protein] + CO2 [RHEA:12188]

Sub-pathway: succinate from succinyl-CoA (ligase route)
Step 1 of 1: succinate--CoA ligase (ADP-forming) (EC 6.2.1.5); succinate--CoA ligase (GDP-forming) (EC 6.2.1.4). Genes: sucC (EV385_3895, A0A4Q7ZN38), sucD (EV385_3896, A0A4Q7ZNT8)
  succinate + ATP + CoA = succinyl-CoA + ADP + phosphate [RHEA:17661]
  GTP + succinate + CoA = succinyl-CoA + GDP + phosphate [RHEA:22120]

Not placed at a step:
Other members. Genes: EV385_3530 (A0A4Q7ZL75)
